Streptomycin biosynthesis - Halobacillus naozhouensis
KEGG pathway hnz00521
Organism: Halobacillus naozhouensis (Prokaryotes > Bacteria > Bacilli > Halobacillus)
Projected from a reference pathway through KEGG orthologs, so not all of it need apply to this organism.
Class: Metabolism > Biosynthesis of other secondary metabolites

Streptomycin is an aminocyclitol-aminoglycoside antibiotic produced by Streptomyces griseus. Streptomycin consists of aminocyclitol (streptidine), 6-deoxyhexose (streptose), and N-methyl-L-glucosamine moieties, which are formed by independent biosynthetic pathways. All of the moieties are derived from D-glucose. The streptidine moiety is synthesized via myo-inositol, which is then oxidized at C-1 and transaminated to give scyllo-inosamine. After phosphorylation, the compound is transamidinated by arginine. The same procedure is repeated at the C-3 position. The streptose moiety is made from D-glucose via a dTDP-glucose pathway. The exact biosynthetic route for the N-methyl-L-glucosamine moiety is unknown, though the biosynthetic gene cluster have been proposed.

## dTDP-L-Rha biosynthesis, Glc-1P => dTDP-L-Rha (module M00793, partly present)
1) D-Glucose 1-phosphate => dTDP-glucose. dTTP + D-Glucose 1-phosphate <=> Diphosphate + dTDP-glucose (R02328, EC 2.7.7.24). Catalysed by glucose-1-phosphate thymidylyltransferase: rfbA (P9989_08720).
2) dTDP-glucose => dTDP-4-oxo-6-deoxy-D-glucose. dTDP-glucose <=> dTDP-4-oxo-6-deoxy-D-glucose + H2O (R06513, EC 4.2.1.46). Catalysed by dTDP-glucose 4,6-dehydratase: rfbB (P9989_08725), P9989_16285.
3) dTDP-4-oxo-6-deoxy-D-glucose => dTDP-4-dehydro-beta-L-rhamnose. Reaction R06514. No gene is listed for this step.
4) dTDP-4-dehydro-beta-L-rhamnose => dTDP-L-rhamnose. Reaction R02777. No gene is listed for this step.

## Further reactions
  Streptomycin => Streptomycin 6-phosphate. ATP + Streptomycin <=> ADP + Streptomycin 6-phosphate (R02225, EC 2.7.1.72). Catalysed by streptomycin 6-kinase: P9989_03370.
  D-Glucose 1-phosphate <=> D-Glucose 6-phosphate (R08639, EC 5.4.2.2). Catalysed by phosphoglucomutase: P9989_15810.
  1D-myo-Inositol 3-phosphate => myo-Inositol. 1D-myo-Inositol 3-phosphate + H2O <=> myo-Inositol + Orthophosphate (R01187, EC 3.1.3.25). Catalysed by myo-inositol-1(or 4)-monophosphatase: P9989_09670.
  D-Glucose => D-Glucose 6-phosphate. ATP + D-Glucose <=> ADP + D-Glucose 6-phosphate (R00299, EC 2.7.1.2). Catalysed by glucokinase: P9989_12665, P9989_16800.

## Compounds on the reference map, across all species
D-Glucose; D-Glucose 6-phosphate; D-Glucose 1-phosphate; myo-Inositol; Streptomycin; dTDP-4-dehydro-beta-L-rhamnose; 2,4,6/3,5-Pentahydroxycyclohexanone; dTDP-glucose; Streptidine 6-phosphate; Streptomycin 6-phosphate; 1-Amino-1-deoxy-scyllo-inositol; Dihydrostreptomycin 6-phosphate; 1-Amino-1-deoxy-scyllo-inositol 4-phosphate; 1-Guanidino-1-deoxy-scyllo-inositol 4-phosphate; 1D-1-Guanidino-3-amino-1,3-dideoxy-scyllo-inositol; dTDP-L-rhamnose; dTDP-L-dihydrostreptose; 1D-myo-Inositol 3-phosphate; 1-Guanidino-1-deoxy-scyllo-inositol; 1D-1-Guanidino-1-deoxy-3-dehydro-scyllo-inositol; O-(1->4)-alpha-L-Dihydrostreptosyl-streptidine 6-phosphate; NDP-N-methyl-L-glucosamine; N1-Amidinostreptamine 6-phosphate; dTDP-4-oxo-6-deoxy-D-glucose

## Related pathways
  Polyketide sugar unit biosynthesis
